A KEGG organism pathway
Organism: Prevotella denticola (Prokaryotes > Bacteria > Bacteroidota > Prevotella)
Projected from a reference pathway through KEGG orthologs, so not all of it need apply to this organism.

[Reaction sequence 1]
Step 1: Pantothenate => D-4'-Phosphopantothenate. ATP + Pantothenate <=> ADP + D-4'-Phosphopantothenate (R03018, EC 2.7.1.33). Catalysed by type II pantothenate kinase: HMPREF9137_0196.
Step 2: D-4'-Phosphopantothenate => (R)-4'-Phosphopantothenoyl-L-cysteine. CTP + D-4'-Phosphopantothenate + L-Cysteine <=> CMP + Diphosphate + (R)-4'-Phosphopantothenoyl-L-cysteine (R04231, EC 6.3.2.5). Catalysed by phosphopantothenoylcysteine decarboxylase / phosphopantothenate---cysteine ligase: coaBC (HMPREF9137_1269).
Step 3: (R)-4'-Phosphopantothenoyl-L-cysteine => Pantetheine 4'-phosphate. (R)-4'-Phosphopantothenoyl-L-cysteine <=> Pantetheine 4'-phosphate + CO2 (R03269, EC 4.1.1.36). Catalysed by phosphopantothenoylcysteine decarboxylase / phosphopantothenate---cysteine ligase: coaBC.
Step 4: Pantetheine 4'-phosphate <=> Dephospho-CoA. ATP + Pantetheine 4'-phosphate <=> Diphosphate + Dephospho-CoA (R03035, EC 2.7.7.3). Catalysed by pantetheine-phosphate adenylyltransferase: coaD (HMPREF9137_0633).
Step 5: Dephospho-CoA => CoA. ATP + Dephospho-CoA <=> ADP + CoA (R00130, EC 2.7.1.24). Catalysed by dephospho-CoA kinase: coaE (HMPREF9137_1682).

[Reaction sequence 2 (genes listed for only part of it)]
Step 1: L-Valine <=> 3-Methyl-2-oxobutanoic acid. L-Valine + 2-Oxoglutarate <=> 3-Methyl-2-oxobutanoic acid + L-Glutamate (R01214, EC 2.6.1.42). Catalysed by branched-chain amino acid aminotransferase: ilvE (HMPREF9137_1664).
Step 2: 3-Methyl-2-oxobutanoic acid => 2-Dehydropantoate. 5,10-Methylenetetrahydrofolate + 3-Methyl-2-oxobutanoic acid + H2O <=> Tetrahydrofolate + 2-Dehydropantoate (R01226, EC 2.1.2.11). Catalysed by 3-methyl-2-oxobutanoate hydroxymethyltransferase: panB (HMPREF9137_2376).
Step 3: 2-Dehydropantoate <=> (R)-Pantoate. Reaction R02472. No gene is listed for this step.
Step 4: New starting compound: L-Aspartate => beta-Alanine. L-Aspartate <=> beta-Alanine + CO2 (R00489, EC 4.1.1.11). Catalysed by aspartate 1-decarboxylase: panD (HMPREF9137_2404).
Step 5: (R)-Pantoate + beta-Alanine => Pantothenate. ATP + (R)-Pantoate + beta-Alanine <=> AMP + Diphosphate + Pantothenate (R02473, EC 6.3.2.1). Catalysed by pantoate--beta-alanine ligase: panC (HMPREF9137_2405).

[Further reactions]
  CoA + Apo-[acyl-carrier protein] => Acyl-carrier protein + Adenosine 3',5'-bisphosphate. CoA + Apo-[acyl-carrier protein] <=> Adenosine 3',5'-bisphosphate + Acyl-carrier protein (R01625, EC 2.7.8.-). Catalysed by 4'-phosphopantetheinyl transferase: HMPREF9137_1418.
  Pantetheine => Pantetheine 4'-phosphate. ATP + Pantetheine <=> ADP + Pantetheine 4'-phosphate (R02971, EC 2.7.1.33). Catalysed by type II pantothenate kinase: HMPREF9137_0196.
  N-((R)-Pantothenoyl)-L-cysteine => (R)-4'-Phosphopantothenoyl-L-cysteine. ATP + N-((R)-Pantothenoyl)-L-cysteine <=> ADP + (R)-4'-Phosphopantothenoyl-L-cysteine (R04391, EC 2.7.1.33). Catalysed by type II pantothenate kinase: HMPREF9137_0196.

Name of this pathway: Pantothenate and CoA biosynthesis - Prevotella denticola
KEGG pathway pdn00770
Class: Metabolism > Metabolism of cofactors and vitamins

[Modules complete in this genome]
  Coenzyme A biosynthesis, pantothenate => CoA (M00120)
